# RNA processing > RNA surveillance > exosome complex > EXO9 core complex > component RRP42

Organism: Musa acuminata
Source: MapMan bin assignment (PLAZA 5.0)

Genes assigned to this bin (1):
- Ma04_g30060

Identifier: 16.4.1.1.3
Parent bin: RNA processing > RNA surveillance > exosome complex > EXO9 core complex
